Organism: Rodentibacter heidelbergensis. Proteins placed by automatic annotation (unreviewed entries).

Sub-pathway: isopentenyl diphosphate from 1-deoxy-D-xylulose 5-phosphate
Step 1 of 6: 1-deoxy-D-xylulose-5-phosphate reductoisomerase (EC 1.1.1.267). Genes: dxr (BKK48_03110, A0A1V3IAP5)
  2-C-methyl-D-erythritol 4-phosphate + NADP(+) = 1-deoxy-D-xylulose 5-phosphate + NADPH + H(+) [RHEA:13717]
Step 2 of 6: 2-C-methyl-D-erythritol 4-phosphate cytidylyltransferase (EC 2.7.7.60). Genes: ispD (BKK48_06825, A0A1V3I827)
  2-C-methyl-D-erythritol 4-phosphate + CTP + H(+) = 4-CDP-2-C-methyl-D-erythritol + diphosphate [RHEA:13429]
Step 3 of 6: 4-(cytidine 5'-diphospho)-2-C-methyl-D-erythritol kinase (EC 2.7.1.148). Genes: ispE (BKK48_05635, A0A1V3I9X6)
  4-CDP-2-C-methyl-D-erythritol + ATP = 4-CDP-2-C-methyl-D-erythritol 2-phosphate + ADP + H(+) [RHEA:18437]
Step 4 of 6: 2-C-methyl-D-erythritol 2,4-cyclodiphosphate synthase (EC 4.6.1.12). Genes: ispF (BKK48_06830, A0A1V3I7V7)
  4-CDP-2-C-methyl-D-erythritol 2-phosphate = 2-C-methyl-D-erythritol 2,4-cyclic diphosphate + CMP [RHEA:23864]
Step 5 of 6: (E)-4-hydroxy-3-methylbut-2-enyl-diphosphate synthase (flavodoxin) (EC 1.17.7.3). Genes: ispG (BKK48_09140, A0A1V3I6Z3)
  (2E)-4-hydroxy-3-methylbut-2-enyl diphosphate + oxidized [flavodoxin] + H2O + 2 H(+) = 2-C-methyl-D-erythritol 2,4-cyclic diphosphate + reduced [flavodoxin] [RHEA:43604]
Step 6 of 6: 4-hydroxy-3-methylbut-2-enyl diphosphate reductase (EC 1.17.7.4). Genes: ispH (BKK48_03530, A0A1V3IA28)
  isopentenyl diphosphate + 2 oxidized [2Fe-2S]-[ferredoxin] + H2O = (2E)-4-hydroxy-3-methylbut-2-enyl diphosphate + 2 reduced [2Fe-2S]-[ferredoxin] + 2 H(+) [RHEA:24488]
  dimethylallyl diphosphate + 2 oxidized [2Fe-2S]-[ferredoxin] + H2O = (2E)-4-hydroxy-3-methylbut-2-enyl diphosphate + 2 reduced [2Fe-2S]-[ferredoxin] + 2 H(+) [RHEA:24825]

Pathway: isopentenyl diphosphate biosynthesis via DXP pathway (isoprenoid biosynthesis) in Rodentibacter heidelbergensis.
